Starch and sucrose metabolism - Thermoproteus tenax
KEGG pathway ttn00500
Organism: Thermoproteus tenax (Prokaryotes > Archaea > Thermoproteota > Thermoproteus)
Genes are placed on KEGG's reference pathway by orthology. The organism may not use every step.
Class: Metabolism > Carbohydrate metabolism

[Reactions]
  ADP-glucose => Amylose. ADP-glucose + Amylose <=> ADP + Amylose (R02421, EC 2.4.1.21). Catalysed by starch synthase: glgA (TTX_1400).
  Starch => D-Glucose 1-phosphate. Starch + Orthophosphate <=> Amylose + D-Glucose 1-phosphate (R02111, EC 2.4.1.1). Catalysed by glycogen phosphorylase: glgP (TTX_1397).
  D-Glucose => D-Glucose 6-phosphate. ATP + D-Glucose <=> ADP + D-Glucose 6-phosphate (R00299, EC 2.7.1.2). Catalysed by glucokinase: hxk (TTX_0060).
  D-Glucose + ADP-glucose => alpha,alpha-Trehalose. ADP-glucose + D-Glucose <=> alpha,alpha-Trehalose + ADP (R08946, EC 2.4.1.245). Catalysed by trehalose synthase: treT (TTX_0217).
  D-Glucose + UDP-glucose => alpha,alpha-Trehalose. UDP-glucose + D-Glucose <=> alpha,alpha-Trehalose + UDP (R11306, EC 2.4.1.245). Catalysed by trehalose synthase: treT.
  D-Glucose 6-phosphate <=> D-Fructose 6-phosphate (R00771, EC 5.3.1.9). Catalysed by glucose/mannose-6-phosphate isomerase: pgi (TTX_0980).
  UDP-glucose + D-Glucose 6-phosphate => alpha,alpha'-Trehalose 6-phosphate. UDP-glucose + alpha-D-Glucose 6-phosphate <=> UDP + alpha,alpha'-Trehalose 6-phosphate (R02737, EC 2.4.1.15). Catalysed by trehalose 6-phosphate synthase/phosphatase: tpsp (TTX_1304).
  alpha,alpha'-Trehalose 6-phosphate => alpha,alpha-Trehalose. alpha,alpha'-Trehalose 6-phosphate + H2O <=> alpha,alpha-Trehalose + Orthophosphate (R02778, EC 3.1.3.12). Catalysed by trehalose 6-phosphate synthase/phosphatase: tpsp.
  Cellobiose => D-Glucose. Cellobiose + H2O <=> 2 D-Glucose (R00306, EC 3.2.1.21). Catalysed by beta-glucosidase: lacS (TTX_1532).
  Cellodextrin => Cellobiose + D-Glucose. Cellodextrin + (n-2) H2O <=> (n-2) D-Glucose + Cellobiose (R02887, EC 3.2.1.21). Catalysed by beta-glucosidase: lacS.
  Starch => D-Glucose. Starch + H2O <=> D-Glucose + Starch (R01790, EC 3.2.1.3). Catalysed by glucoamylase: gaa (TTX_1158).
  Starch <=> Dextrin + Maltose (R02112, EC 3.2.1.1, 3.2.1.133). Catalysed by cyclomaltodextrinase / maltogenic alpha-amylase / neopullulanase: TTX_1744; alpha-amylase: amyA (TTX_1399).
  Maltose => D-Glucose. Maltose + H2O <=> 2 D-Glucose (R00028, EC 3.2.1.20). Catalysed by alpha-glucosidase: malZ (TTX_1745).
  Dextrin => D-Glucose. Dextrin + H2O <=> D-Glucose + Dextrin (R01791, EC 3.2.1.3). Catalysed by glucoamylase: gaa.
  Cyclomaltodextrin => Maltodextrin. Cyclomaltodextrin + H2O <=> Maltodextrin (R03122, EC 3.2.1.54). Catalysed by cyclomaltodextrinase / maltogenic alpha-amylase / neopullulanase: TTX_1744.
  Maltodextrin => Maltose. Maltodextrin + H2O <=> Maltose (R11262, EC 3.2.1.1, 3.2.1.133). Catalysed by cyclomaltodextrinase / maltogenic alpha-amylase / neopullulanase: TTX_1744; alpha-amylase: amyA.
  Sucrose => D-Glucose + D-Fructose. Sucrose + H2O <=> D-Fructose + D-Glucose (R00801, EC 3.2.1.20). Catalysed by alpha-glucosidase: malZ.
  beta-D-Glucoside => D-Glucose. beta-D-Glucoside + H2O <=> D-Glucose + ROH (R03527, EC 3.2.1.21). Catalysed by beta-glucosidase: lacS.
